# Virion - Lassa virus and SFTS virus - Columba livia (rock pigeon)
KEGG pathway clv03273
Organism: Columba livia (rock pigeon) (Eukaryotes > Animals > Birds > other Neoaves)
Derived from the reference map by orthology, which does not show that the pathway is active here.
Class: Genetic Information Processing > Information processing in viruses

## Genes
  LAMP2 (102089253): lysosome-associated membrane glycoprotein 2 [K06528]
  LAMP1 (102094234): lysosome-associated membrane glycoprotein 1 [K06528]
  DAG1 (102086860): LOW QUALITY PROTEIN: dystroglycan [K06265]
  NRP2 (102093984): neuropilin-2 isoform X1 [K06819]
  TFRC (102083822): transferrin receptor protein 1 [K06503]
  MYH10 (102087366): myosin-10 [K10352]
  MYH9 (102092970): myosin-9 [K10352]
  MYH11 (102094244): LOW QUALITY PROTEIN: myosin-11 [K10352]
  102088157: hepatic lectin isoform X2 [K06563]
  PCDH7 (102085560): protocadherin-7 isoform X1 [K16498]
  PCDH1 (102093614): protocadherin-1 isoform X1 [K16498]
  PCDH11X (102095090): protocadherin-11 X-linked isoform X1 [K16498]
  PCDH9 (102097510): LOW QUALITY PROTEIN: protocadherin-9 [K16498]
  PCDH20 (102097690): protocadherin-20 [K16498]
